A KEGG organism pathway
Organism: Microbacterium wangruii (Prokaryotes > Bacteria > Actinomycetota > Microbacterium)
Projected from a reference pathway through KEGG orthologs, so not all of it need apply to this organism.
Only part of this genome's gene assignments is listed here.

Reactions
L-Alanine <=> D-Alanine (R00401, EC 5.1.1.1). Catalysed by alanine racemase: alr (QNO26_12405).
D-Glutamine => D-Glutamate. D-Glutamine + H2O <=> D-Glutamate + Ammonia (R01579, EC 3.5.1.2). Catalysed by phosphoribosylformylglycinamidine synthase subunit PurQ / glutaminase: purQ (QNO26_00385).
D-Glutamate => UDP-N-acetylmuramoyl-L-alanyl-D-glutamate. ATP + UDP-N-acetylmuramoyl-L-alanine + D-Glutamate <=> ADP + Orthophosphate + UDP-N-acetylmuramoyl-L-alanyl-D-glutamate (R02783, EC 6.3.2.9). Catalysed by UDP-N-acetylmuramoylalanine--D-glutamate ligase: murD (QNO26_09760).
L-Glutamate <=> D-Glutamate (R00260, EC 5.1.1.3). Catalysed by glutamate racemase: murI (QNO26_06540).
LL-2,6-Diaminoheptanedioate <=> meso-2,6-Diaminoheptanedioate (R02735, EC 5.1.1.7). Catalysed by diaminopimelate epimerase: dapF (QNO26_10445).
meso-2,6-Diaminoheptanedioate => L-Lysine. meso-2,6-Diaminoheptanedioate <=> L-Lysine + CO2 (R00451, EC 4.1.1.20). Catalysed by diaminopimelate decarboxylase: lysA (QNO26_11010).

The pathway described above: D-Amino acid metabolism - Microbacterium wangruii
KEGG pathway mwn00470
Class: Metabolism > Metabolism of other amino acids
